A KEGG organism pathway
Organism: Camelina sativa (false flax) (Eukaryotes > Plants > Eudicots > Mustard family)
Genes are placed on KEGG's reference pathway by orthology. The organism may not use every step.

## Reaction sequence 1
Step 1: L-Glutamate => 4-Aminobutanoate. L-Glutamate <=> 4-Aminobutanoate + CO2 (R00261, EC 4.1.1.15). Catalysed by glutamate decarboxylase: 104701188, 104706023, 104710128, 104735769, 104746123, 104750381, 104765618, 104770027, 104779541, 104782571, 104787611, 104789970.
Step 2: 4-Aminobutanoate <=> Succinate semialdehyde. 4-Aminobutanoate + Pyruvate <=> Succinate semialdehyde + L-Alanine (R10178, EC 2.6.1.96). Catalysed by 4-aminobutyrate---pyruvate transaminase: 104746666, 104787216, 109124790.
Step 3: Succinate semialdehyde => Succinate. Succinate semialdehyde + NAD+ + H2O <=> Succinate + NADH + H+ (R00713, EC 1.2.1.24). Catalysed by succinate-semialdehyde dehydrogenase, mitochondrial: 104703296, 104714237, ALDH5F1 (104752380).

## Further reactions
- L-Glutamate <=> Ammonia + 2-Oxoglutarate. L-Glutamate + NAD+ + H2O <=> 2-Oxoglutarate + Ammonia + NADH + H+ (R00243, EC 1.4.1.3). Catalysed by glutamate dehydrogenase (NAD(P)+): 104706124, 104708354, 104734765, 104735871, 104744491, 104764025, 104768953, 104770145, 104791580.
- L-Glutamine + 2-Oxoglutarate => L-Glutamate. 2 L-Glutamate + NAD+ <=> L-Glutamine + 2-Oxoglutarate + NADH + H+ (R00093, EC 1.4.1.14). Catalysed by glutamate synthase (NADH): 104725863, 104728554, 104761363.
- L-Glutamate <=> Ammonia + 2-Oxoglutarate. L-Glutamate + NADP+ + H2O <=> 2-Oxoglutarate + Ammonia + NADPH + H+ (R00248, EC 1.4.1.3, 1.4.1.4). Catalysed by glutamate dehydrogenase (NAD(P)+): 104706124, 104708354, 104734765, 104735871, 104744491, 104764025, 104768953, 104770145, 104791580; glutamate dehydrogenase (NADP+): 104742690, 104758491, 104779305.
- L-Glutamate => L-Glutamine. ATP + L-Glutamate + Ammonia <=> ADP + Orthophosphate + L-Glutamine (R00253, EC 6.3.1.2). Catalysed by glutamine synthetase: 104701213, 104705262, 104705948, 104719269, 104719378, 104724000, 104724121, 104732538, 104732539, 104732648, 104735690, 104742363, 104746132, 104750402, 104765627, 104769941, 104777764, 104782653, 104787644.
- L-Glutamine => Ammonia + L-Glutamate. L-Glutamine + H2O <=> L-Glutamate + Ammonia (R00256, EC 6.3.5.5). Catalysed by carbamoyl-phosphate synthase large subunit: 104741577, 104757329, 104777018; carbamoyl-phosphate synthase small subunit: 104710617, 104780019, 104790431.
- L-Glutamine => Carbamoyl phosphate. 2 ATP + L-Glutamine + HCO3- + H2O <=> 2 ADP + Orthophosphate + L-Glutamate + Carbamoyl phosphate (R00575, EC 6.3.5.5). Catalysed by carbamoyl-phosphate synthase large subunit: 104741577, 104757329, 104777018; carbamoyl-phosphate synthase small subunit: 104710617, 104780019, 104790431.
- 2-Oxoglutaramate => 2-Oxoglutarate. 2-Oxoglutaramate + H2O <=> 2-Oxoglutarate + Ammonia (R00269, EC 3.5.1.3). Catalysed by omega-amidase: 104705473, 104735218, 104769443.
- L-Glutamine => D-Glucosamine 6-phosphate. L-Glutamine + D-Fructose 6-phosphate <=> L-Glutamate + D-Glucosamine 6-phosphate (R00768, EC 2.6.1.16). Catalysed by glutamine---fructose-6-phosphate transaminase (isomerizing): 104746935, 104766329, 104789192.
- L-Glutamine => 5-Phosphoribosylamine. 5-Phosphoribosylamine + Diphosphate + L-Glutamate <=> L-Glutamine + 5-Phospho-alpha-D-ribose 1-diphosphate + H2O (R01072, EC 2.4.2.14). Catalysed by amidophosphoribosyltransferase: 104716658, 104721317, 104729741, 104747451.
- (S)-1-Pyrroline-5-carboxylate <=> L-Glutamate. (S)-1-Pyrroline-5-carboxylate + NAD+ + 2 H2O <=> L-Glutamate + NADH + H+ (R00707, EC 1.2.1.88). Catalysed by 1-pyrroline-5-carboxylate dehydrogenase: 104726851, 104740165, 104762385.
- (S)-1-Pyrroline-5-carboxylate <=> L-Glutamate. (S)-1-Pyrroline-5-carboxylate + NADP+ + 2 H2O <=> L-Glutamate + NADPH + H+ (R00708, EC 1.2.1.88). Catalysed by 1-pyrroline-5-carboxylate dehydrogenase: 104726851, 104740165, 104762385.
- L-Alanine <=> Pyruvate. L-Alanine + 2-Oxoglutarate <=> Pyruvate + L-Glutamate (R00258, EC 2.6.1.2). Catalysed by alanine transaminase: 104701914, 104712838, 104740421, 104751082, 104756061, 104775837; glutamate--glyoxylate aminotransferase: 104701699, 104712607, 104741047, 104750897, 104756699, 104776459.
- L-Alanine => Pyruvate. L-Alanine + Glyoxylate <=> Pyruvate + Glycine (R00369, EC 2.6.1.44). Catalysed by alanine-glyoxylate transaminase / (R)-3-amino-2-methylpropionate-pyruvate transaminase: 104716249, 104720888, 104729284, 104745038, 104746167, 104782278, 104792641; alanine-glyoxylate transaminase / serine-glyoxylate transaminase / serine-pyruvate transaminase: 104747267, 104766621, 104793777; glutamate--glyoxylate aminotransferase: 104701699, 104712607, 104741047, 104750897, 104756699, 104776459.
- 2-Oxosuccinamate => Oxaloacetate. 2-Oxosuccinamate + H2O <=> Oxaloacetate + Ammonia (R00348, EC 3.5.1.3). Catalysed by omega-amidase: 104705473, 104735218, 104769443.
- L-Aspartate <=> Oxaloacetate. L-Aspartate + 2-Oxoglutarate <=> Oxaloacetate + L-Glutamate (R00355, EC 2.6.1.1). Catalysed by aspartate aminotransferase, chloroplastic: 104716988, 104721635, 104730077; aspartate aminotransferase, cytoplasmic: 104703889, 104705418, 104706286, 104714621, 104735164, 104736023, 104752934, 104769382, 104770321; aspartate aminotransferase, mitochondrial: 104700375, 104749778, 104786532.
- L-Aspartate => Oxaloacetate. L-Aspartate + H2O + Oxygen <=> Oxaloacetate + Ammonia + Hydrogen peroxide (R00357, EC 1.4.3.16). Catalysed by L-aspartate oxidase: 104705754, 104735496, 104769716.
- L-Asparagine => L-Aspartate. L-Asparagine + H2O <=> L-Aspartate + Ammonia (R00485, EC 3.5.1.1). Catalysed by L-asparaginase / beta-aspartyl-peptidase: 104708286, 104734830, ASPGB1 (104745939), 104765450, 104769013, 104781013.
- L-Aspartate <=> L-Asparagine. ATP + L-Aspartate + L-Glutamine + H2O <=> AMP + Diphosphate + L-Asparagine + L-Glutamate (R00578, EC 6.3.5.4). Catalysed by asparagine synthase (glutamine-hydrolysing): 104708079, 104711191, 104727146, 104735033, 104743037, 104762668, 104769225, 104780531, 104790943.
- L-Aspartate => N6-(1,2-Dicarboxyethyl)-AMP. GTP + IMP + L-Aspartate <=> GDP + Orthophosphate + N6-(1,2-Dicarboxyethyl)-AMP (R01135, EC 6.3.4.4). Catalysed by adenylosuccinate synthase: 104712437, 104781669, 104792050.
- N6-(1,2-Dicarboxyethyl)-AMP => Fumarate. N6-(1,2-Dicarboxyethyl)-AMP <=> Fumarate + AMP (R01083, EC 4.3.2.2). Catalysed by adenylosuccinate lyase: 104718473, 104723219, 104729055, 104773339.
- L-Aspartate => N-Carbamoyl-L-aspartate. Carbamoyl phosphate + L-Aspartate <=> Orthophosphate + N-Carbamoyl-L-aspartate (R01397, EC 2.1.3.2). Catalysed by aspartate carbamoyltransferase catalytic subunit: 104746440, 104765911, 104785324.
- L-Aspartate => N-(L-Arginino)succinate. ATP + L-Citrulline + L-Aspartate <=> AMP + Diphosphate + N-(L-Arginino)succinate (R01954, EC 6.3.4.5). Catalysed by argininosuccinate synthase: 104717789, 104722495, 104725133, 104725551, 104730959, 104761031.
- N-(L-Arginino)succinate => Fumarate. N-(L-Arginino)succinate <=> Fumarate + L-Arginine (R01086, EC 4.3.2.1). Catalysed by argininosuccinate lyase: 104705357, 104735103, 104769304.

## Compounds on the reference map, across all species
Ammonia; Pyruvate; L-Glutamate; 2-Oxoglutarate; Oxaloacetate; L-Alanine; Succinate; L-Aspartate; L-Glutamine; Fumarate; L-Asparagine; Citrate; Carbamoyl phosphate; Succinate semialdehyde; 4-Aminobutanoate; D-Glucosamine 6-phosphate; D-Aspartate; N-Carbamoyl-L-aspartate; 2-Oxoglutaramate; N-Acetyl-L-aspartate; 2-Oxosuccinamate; 5-Phosphoribosylamine; N-(L-Arginino)succinate; N6-(1,2-Dicarboxyethyl)-AMP; (S)-1-Pyrroline-5-carboxylate; N-Acetylaspartylglutamate; beta-Citryl-L-glutamate; N-Acetylaspartylglutamylglutamate

Name of this pathway: Alanine, aspartate and glutamate metabolism - Camelina sativa (false flax)
KEGG pathway csat00250
Class: Metabolism > Amino acid metabolism

## Modules complete in this genome
- GABA (gamma-Aminobutyrate) shunt (M00027)

## Related pathways
- Glycolysis / Gluconeogenesis; Citrate cycle (TCA cycle); Arginine biosynthesis; Purine metabolism; Pyrimidine metabolism; Glycine, serine and threonine metabolism; Monobactam biosynthesis; Lysine biosynthesis; Arginine and proline metabolism; Histidine metabolism; beta-Alanine metabolism; Cyanoamino acid metabolism; D-Amino acid metabolism; Glutathione metabolism; Amino sugar and nucleotide sugar metabolism; Pyruvate metabolism; Glyoxylate and dicarboxylate metabolism; Butanoate metabolism; C5-Branched dibasic acid metabolism; Nicotinate and nicotinamide metabolism; Pantothenate and CoA biosynthesis; Porphyrin metabolism; Nitrogen metabolism
